Clusters of the STRING functional association network
Organism: Lechevalieria fradiae

Mixed, incl. Glutamate-cysteine ligase activity, and Peptide catabolic process: SDF81627.1 (Gamma-glutamyltranspeptidase / glutathione hydrolase); SDF73985.1 (Glutathione peroxidase); SDF90426.1 (Amidohydrolase); SDF90436.1 (Amidohydrolase); SDG12940.1 (Gamma-glutamyltranspeptidase / glutathione hydrolase); SDG19146.1 (Aminopeptidase N); SDG43401.1 (Carboxylate-amine ligase); SDG61537.1 (Carboxylate-amine ligase); SDG71654.1 (Transglutaminase-like enzyme, putative cysteine protease); SDG71671.1 (Hypothetical protein); SDG71686.1 (Hypothetical protein); SDG76198.1 (Leucyl aminopeptidase); pepA (Leucyl aminopeptidase); SDH39001.1 (Transglutaminase-like enzyme, putative cysteine protease); SDH39024.1 (Uncharacterized conserved protein, Alpha-E superfamily); SDH39043.1 (Uncharacterized conserved protein, circularly permuted ATPgrasp superf); SDH57874.1 (Carboxylate-amine ligase); SDH60197.1 (Gamma-glutamyltranspeptidase / glutathione hydrolase)
Mixed, incl. Peptide catabolic process, and Putative glutamate--cysteine ligase YbdK: SDF81627.1 (Gamma-glutamyltranspeptidase / glutathione hydrolase); SDF73985.1 (Glutathione peroxidase); SDF90426.1 (Amidohydrolase); SDF90436.1 (Amidohydrolase); SDG12940.1 (Gamma-glutamyltranspeptidase / glutathione hydrolase); SDG19146.1 (Aminopeptidase N); SDG43401.1 (Carboxylate-amine ligase); SDG61537.1 (Carboxylate-amine ligase); SDG76198.1 (Leucyl aminopeptidase); pepA (Leucyl aminopeptidase); SDH57874.1 (Carboxylate-amine ligase); SDH60197.1 (Gamma-glutamyltranspeptidase / glutathione hydrolase)
Cytosol aminopeptidase family, catalytic domain, and Peptide catabolic process: SDF81627.1 (Gamma-glutamyltranspeptidase / glutathione hydrolase); SDG12940.1 (Gamma-glutamyltranspeptidase / glutathione hydrolase); SDG19146.1 (Aminopeptidase N); SDG43401.1 (Carboxylate-amine ligase); SDG76198.1 (Leucyl aminopeptidase); pepA (Leucyl aminopeptidase)
Mixed, incl. Transglutaminase/protease-like homologues, and Protein of unknown function DUF5994: SDG71654.1 (Transglutaminase-like enzyme, putative cysteine protease); SDG71671.1 (Hypothetical protein); SDG71686.1 (Hypothetical protein); SDH39001.1 (Transglutaminase-like enzyme, putative cysteine protease); SDH39024.1 (Uncharacterized conserved protein, Alpha-E superfamily); SDH39043.1 (Uncharacterized conserved protein, circularly permuted ATPgrasp superf)
Mixed, incl. Sodium:solute symporter family, and Crp-type HTH domain: SDF56926.1 (Na+/proline symporter); SDF56945.1 (Hypothetical protein); SDF56978.1 (cAMP-binding domain of CRP or a regulatory subunit of cAMP-dependent p); SDF98717.1 (Hypothetical protein); SDF98741.1 (solute:Na+ symporter, SSS family); SDF98756.1 (Hypothetical protein)
Mixed, incl. Lysine degradation, and Ferric-uptake regulator: SDF36221.1 (Lysine 2,3-aminomutase); SDF36237.1 (UPF0716 protein FxsA); SDF36259.1 (FR47-like protein); SDF36358.1 (L-erythro-3,5-diaminohexanoate dehydrogenase); SDF36377.1 (Hypothetical protein); SDF36399.1 (Beta-lysine 5,6-aminomutase alpha subunit); SDF36423.1 (Beta-lysine 5,6-aminomutase beta subunit); SDF36436.1 (3-aminobutyryl-CoA ammonia-lyase); SDF36458.1 (Hypothetical protein); SDF36480.1 (DNA-binding transcriptional regulator YhcF, GntR family); SDF36517.1 (Acyl-CoA synthetase (NDP forming)); rho (Transcription termination factor Rho); SDF36571.1 (Polyketide cyclase / dehydrase and lipid transport); SDF60111.1 (Sugar phosphate permease); SDF60151.1 (Uncharacterized conserved protein, DUF849 family); SDF60176.1 (Hypothetical protein); SDF60192.1 (Fur family transcriptional regulator, ferric uptake regulator); SDF60203.1 (4-amino-4-deoxychorismate lyase); SDF60909.1 (Reverse transcriptase (RNA-dependent DNA polymerase)); SDF77247.1 (NACHT domain-containing protein); SDG20013.1 (Hypothetical protein); SDG97335.1 (Zinc/manganese transport system substrate-binding protein); SDG97352.1 (Zinc/manganese transport system ATP-binding protein); SDG97378.1 (Zinc/manganese transport system permease protein); SDH13281.1 (Iron (metal) dependent repressor, DtxR family); SDH31991.1 (Putative restriction endonuclease); SDH32013.1 (Daunorubicin C-13 ketoreductase); SDH37506.1 (Antibiotic biosynthesis monooxygenase); SDH37530.1 (Hypothetical protein); SDH37551.1 (ArsR family transcriptional regulator); SDH37579.1 (Fur family transcriptional regulator, ferric uptake regulator)
Mixed, incl. Lysine degradation, and Amidohydrolase 3: SDF36221.1 (Lysine 2,3-aminomutase); SDF36237.1 (UPF0716 protein FxsA); SDF36259.1 (FR47-like protein); SDF36358.1 (L-erythro-3,5-diaminohexanoate dehydrogenase); SDF36377.1 (Hypothetical protein); SDF36399.1 (Beta-lysine 5,6-aminomutase alpha subunit); SDF36423.1 (Beta-lysine 5,6-aminomutase beta subunit); SDF36436.1 (3-aminobutyryl-CoA ammonia-lyase); SDF36458.1 (Hypothetical protein); SDF36480.1 (DNA-binding transcriptional regulator YhcF, GntR family); SDF36517.1 (Acyl-CoA synthetase (NDP forming)); rho (Transcription termination factor Rho); SDF36571.1 (Polyketide cyclase / dehydrase and lipid transport); SDF60151.1 (Uncharacterized conserved protein, DUF849 family); SDF60909.1 (Reverse transcriptase (RNA-dependent DNA polymerase)); SDF77247.1 (NACHT domain-containing protein); SDG20013.1 (Hypothetical protein); SDH31991.1 (Putative restriction endonuclease); SDH32013.1 (Daunorubicin C-13 ketoreductase)
Mixed, incl. Lysine degradation, and Transcription termination factor Rho: SDF36221.1 (Lysine 2,3-aminomutase); SDF36358.1 (L-erythro-3,5-diaminohexanoate dehydrogenase); SDF36377.1 (Hypothetical protein); SDF36399.1 (Beta-lysine 5,6-aminomutase alpha subunit); SDF36423.1 (Beta-lysine 5,6-aminomutase beta subunit); SDF36436.1 (3-aminobutyryl-CoA ammonia-lyase); SDF36458.1 (Hypothetical protein); SDF36480.1 (DNA-binding transcriptional regulator YhcF, GntR family); SDF36517.1 (Acyl-CoA synthetase (NDP forming)); rho (Transcription termination factor Rho); SDF36571.1 (Polyketide cyclase / dehydrase and lipid transport); SDF60151.1 (Uncharacterized conserved protein, DUF849 family)
Lysine degradation: SDF36358.1 (L-erythro-3,5-diaminohexanoate dehydrogenase); SDF36399.1 (Beta-lysine 5,6-aminomutase alpha subunit); SDF36423.1 (Beta-lysine 5,6-aminomutase beta subunit); SDF36436.1 (3-aminobutyryl-CoA ammonia-lyase); SDF60151.1 (Uncharacterized conserved protein, DUF849 family)
Mixed, incl. ABC 3 transport family, and Ferric-uptake regulator: SDG97335.1 (Zinc/manganese transport system substrate-binding protein); SDG97352.1 (Zinc/manganese transport system ATP-binding protein); SDG97378.1 (Zinc/manganese transport system permease protein); SDH13281.1 (Iron (metal) dependent repressor, DtxR family); SDH37506.1 (Antibiotic biosynthesis monooxygenase); SDH37530.1 (Hypothetical protein); SDH37551.1 (ArsR family transcriptional regulator); SDH37579.1 (Fur family transcriptional regulator, ferric uptake regulator)
Steroid metabolic process, and Fatty acid degradation: SDG64323.1 (Transcriptional regulator, TetR family); SDG64347.1 (acetyl-CoA C-acetyltransferase); SDG64358.1 (NAD(P)H-dependent flavin oxidoreductase YrpB, nitropropane dioxygenase); SDG64374.1 (Acyl CoA:acetate/3-ketoacid CoA transferase, beta subunit); SDG64395.1 (Glutaconate CoA-transferase subunit A); SDG64407.1 (enoyl-CoA hydratase); SDG64427.1 (NAD(P)-dependent dehydrogenase, short-chain alcohol dehydrogenase fami); SDG64192.1 (Hypothetical protein); SDG64524.1 (Ketosteroid isomerase-related protein); SDG64534.1 (Probable F420-dependent oxidoreductase, Rv2161c family); SDG64556.1 (acetyl-CoA C-acetyltransferase); SDG64571.1 (Acetyl-CoA acetyltransferase); SDG64597.1 (Hypothetical protein); SDG64668.1 (3-oxosteroid 1-dehydrogenase); SDG64207.1 (Hypothetical protein); SDG64830.1 (Acyl-CoA synthetase (AMP-forming)/AMP-acid ligase II); SDG64226.1 (Hypothetical protein); SDG64850.1 (NAD(P)H-dependent flavin oxidoreductase YrpB, nitropropane dioxygenase); SDG64887.1 (Acyl-CoA dehydrogenase); SDG64906.1 (Hypothetical protein); SDG64956.1 (3-oxoacyl-[acyl-carrier protein] reductase); SDG64239.1 (Acyl-CoA dehydrogenase); SDG64261.1 (enoyl-CoA hydratase); SDG64280.1 (Acyl-CoA synthetase (AMP-forming)/AMP-acid ligase II); SDG64295.1 (Acyl-CoA dehydrogenase); SDG64311.1 (3-oxoacyl-[acyl-carrier protein] reductase); SDH53075.1 (Transcriptional regulator, TetR family); SDH53091.1 (Acyl-CoA dehydrogenase); SDH53114.1 (Hypothetical protein); SDH53136.1 (Hypothetical protein); SDH53152.1 (Hypothetical protein); SDH53177.1 (MaoC like domain-containing protein); SDH53199.1 (Acetyl-CoA acetyltransferase); SDH53218.1 (Acyl dehydratase); SDH53243.1 (3-ketosteroid 9alpha-monooxygenase subunit B); SDH53259.1 (Hypothetical protein); SDH53291.1 (3-ketosteroid 9alpha-monooxygenase subunit A); SDH53303.1 (3-oxosteroid 1-dehydrogenase); SDH53348.1 (3-oxo-5alpha-steroid 4-dehydrogenase); SDH53379.1 (2-keto-4-pentenoate hydratase); SDH53404.1 (Acetaldehyde dehydrogenase); SDH53434.1 (4-hydroxy 2-oxovalerate aldolase); SDH53439.1 (3-hydroxy-9,10-secoandrosta-1,3,5(10)-triene-9, 17-dione monooxygenase); SDH53473.1 (4,5:9,10-diseco-3-hydroxy-5,9, 17-trioxoandrosta-1(10),2-diene-4-oate ); SDH53492.1 (3,4-dihydroxy-9,10-secoandrosta-1,3, 5(10)-triene-9,17-dione 4,5-dioxy)
Mixed, incl. Steroid metabolic process, and Acyl-CoA dehydrogenase/oxidase, N-terminal: SDG64358.1 (NAD(P)H-dependent flavin oxidoreductase YrpB, nitropropane dioxygenase); SDG64374.1 (Acyl CoA:acetate/3-ketoacid CoA transferase, beta subunit); SDG64395.1 (Glutaconate CoA-transferase subunit A); SDG64407.1 (enoyl-CoA hydratase); SDG64427.1 (NAD(P)-dependent dehydrogenase, short-chain alcohol dehydrogenase fami); SDG64524.1 (Ketosteroid isomerase-related protein); SDG64534.1 (Probable F420-dependent oxidoreductase, Rv2161c family); SDG64556.1 (acetyl-CoA C-acetyltransferase); SDG64571.1 (Acetyl-CoA acetyltransferase); SDG64597.1 (Hypothetical protein); SDG64668.1 (3-oxosteroid 1-dehydrogenase); SDG64830.1 (Acyl-CoA synthetase (AMP-forming)/AMP-acid ligase II); SDG64850.1 (NAD(P)H-dependent flavin oxidoreductase YrpB, nitropropane dioxygenase); SDG64887.1 (Acyl-CoA dehydrogenase); SDG64906.1 (Hypothetical protein); SDG64956.1 (3-oxoacyl-[acyl-carrier protein] reductase); SDH53075.1 (Transcriptional regulator, TetR family); SDH53091.1 (Acyl-CoA dehydrogenase); SDH53114.1 (Hypothetical protein); SDH53136.1 (Hypothetical protein); SDH53152.1 (Hypothetical protein); SDH53177.1 (MaoC like domain-containing protein); SDH53199.1 (Acetyl-CoA acetyltransferase); SDH53218.1 (Acyl dehydratase); SDH53243.1 (3-ketosteroid 9alpha-monooxygenase subunit B); SDH53259.1 (Hypothetical protein); SDH53291.1 (3-ketosteroid 9alpha-monooxygenase subunit A); SDH53303.1 (3-oxosteroid 1-dehydrogenase); SDH53348.1 (3-oxo-5alpha-steroid 4-dehydrogenase); SDH53379.1 (2-keto-4-pentenoate hydratase); SDH53404.1 (Acetaldehyde dehydrogenase); SDH53434.1 (4-hydroxy 2-oxovalerate aldolase); SDH53439.1 (3-hydroxy-9,10-secoandrosta-1,3,5(10)-triene-9, 17-dione monooxygenase); SDH53473.1 (4,5:9,10-diseco-3-hydroxy-5,9, 17-trioxoandrosta-1(10),2-diene-4-oate ); SDH53492.1 (3,4-dihydroxy-9,10-secoandrosta-1,3, 5(10)-triene-9,17-dione 4,5-dioxy)
Mostly uncharacterized, incl. Oxidoreductase activity, acting on the CH-CH group of donors, oxygen as acceptor, and Tryptophanase activity: SDF39804.1 (Hypothetical protein); SDF39826.1 (mRNA interferase HicA); SDF39842.1 (Lanthionine synthetase C-like protein); SDF39871.1 (Predicted arabinose efflux permease, MFS family); SDF79068.1 (Predicted transcriptional regulator YheO, contains PAS and DNA-binding); SDF79096.1 (Ornithine cyclodeaminase); SDF79106.1 (D-serine deaminase, pyridoxal phosphate-dependent); SDF92654.1 (Hypothetical protein); SDF92670.1 (Haloacid dehalogenase superfamily, subfamily IA, variant 3 with third ); SDF92690.1 (Hypothetical protein); SDF97409.1 (Uncharacterized conserved protein, contains Zn finger domain); SDG06000.1 (Tryptophanase); SDG06016.1 (Aromatic prenyltransferase, DMATS type); SDG06695.1 (Ribosomal protein S18 acetylase RimI); SDG47563.1 (Lysophospholipase L1); SDG47573.1 (Hypothetical protein); SDG47602.1 (Glycosyl transferases group 1); SDG47615.1 (Oxygen-independent coproporphyrinogen-3 oxidase); SDG59533.1 (Taurine catabolism dioxygenase TauD, TfdA family); SDG59542.1 (Hypothetical protein); SDG59569.1 (Glucosamine--fructose-6-phosphate aminotransferase (isomerizing)); SDG59584.1 (Cupin domain-containing protein); SDG59598.1 (Flavin-dependent oxidoreductase, luciferase family (includes alkanesul); SDG59618.1 (Aldose 1-epimerase); SDG59640.1 (Methyltransferase domain-containing protein); SDG70905.1 (Integrase core domain-containing protein); SDG70927.1 (Hypothetical protein); SDG65269.1 (Aromatic prenyltransferase, DMATS type); SDG65282.1 (Tryptophanase); SDG98176.1 (Acyl-CoA synthetase (AMP-forming)/AMP-acid ligase II); SDG98202.1 (3-amino-4-hydroxybenzoic acid synthase); SDG98226.1 (2-amino-4, 5-dihydroxy-6-oxo-7-(phosphonooxy)heptanoate synthase); SDH04652.1 (AAA domain-containing protein); SDH04668.1 (DNA polymerase-3 subunit epsilon/exodeoxyribonuclease X); SDH04689.1 (Hypothetical protein); SDH04713.1 (Helix-turn-helix domain-containing protein); SDH04726.1 (Hypothetical protein); SDH05265.1 (Thaumatin family protein); SDH11751.1 (Protein of unknown function); SDH20353.1 (Glycosyl hydrolase catalytic core); SDH16375.1 (Uncharacterized conserved protein, contains ParB-like and HNH nuclease); SDH35667.1 (TAP-like protein); SDH41036.1 (Hypothetical protein); SDH41063.1 (Predicted RNA-binding protein, contains PUA-like domain); SDH41091.1 (Hypothetical protein); SDH41989.1 (Helix-turn-helix domain-containing protein)
Mixed, incl. Sterol catabolic process, and Steroid dehydrogenase activity: SDG64358.1 (NAD(P)H-dependent flavin oxidoreductase YrpB, nitropropane dioxygenase); SDG64374.1 (Acyl CoA:acetate/3-ketoacid CoA transferase, beta subunit); SDG64395.1 (Glutaconate CoA-transferase subunit A); SDG64407.1 (enoyl-CoA hydratase); SDG64427.1 (NAD(P)-dependent dehydrogenase, short-chain alcohol dehydrogenase fami); SDG64524.1 (Ketosteroid isomerase-related protein); SDG64534.1 (Probable F420-dependent oxidoreductase, Rv2161c family); SDG64556.1 (acetyl-CoA C-acetyltransferase); SDG64571.1 (Acetyl-CoA acetyltransferase); SDG64597.1 (Hypothetical protein); SDG64668.1 (3-oxosteroid 1-dehydrogenase); SDG64830.1 (Acyl-CoA synthetase (AMP-forming)/AMP-acid ligase II); SDG64850.1 (NAD(P)H-dependent flavin oxidoreductase YrpB, nitropropane dioxygenase); SDG64887.1 (Acyl-CoA dehydrogenase); SDG64906.1 (Hypothetical protein); SDG64956.1 (3-oxoacyl-[acyl-carrier protein] reductase); SDH53075.1 (Transcriptional regulator, TetR family); SDH53091.1 (Acyl-CoA dehydrogenase); SDH53114.1 (Hypothetical protein); SDH53136.1 (Hypothetical protein); SDH53152.1 (Hypothetical protein); SDH53177.1 (MaoC like domain-containing protein); SDH53199.1 (Acetyl-CoA acetyltransferase); SDH53218.1 (Acyl dehydratase); SDH53348.1 (3-oxo-5alpha-steroid 4-dehydrogenase)
Mostly uncharacterized, incl. Oxidoreductase activity, acting on the CH-CH group of donors, oxygen as acceptor, and Tryptophanase activity: SDF39804.1 (Hypothetical protein); SDF39826.1 (mRNA interferase HicA); SDF39842.1 (Lanthionine synthetase C-like protein); SDF39871.1 (Predicted arabinose efflux permease, MFS family); SDF79068.1 (Predicted transcriptional regulator YheO, contains PAS and DNA-binding); SDF79096.1 (Ornithine cyclodeaminase); SDF79106.1 (D-serine deaminase, pyridoxal phosphate-dependent); SDF97409.1 (Uncharacterized conserved protein, contains Zn finger domain); SDG06000.1 (Tryptophanase); SDG06016.1 (Aromatic prenyltransferase, DMATS type); SDG06695.1 (Ribosomal protein S18 acetylase RimI); SDG47563.1 (Lysophospholipase L1); SDG47573.1 (Hypothetical protein); SDG47602.1 (Glycosyl transferases group 1); SDG47615.1 (Oxygen-independent coproporphyrinogen-3 oxidase); SDG59533.1 (Taurine catabolism dioxygenase TauD, TfdA family); SDG59542.1 (Hypothetical protein); SDG59569.1 (Glucosamine--fructose-6-phosphate aminotransferase (isomerizing)); SDG59584.1 (Cupin domain-containing protein); SDG59598.1 (Flavin-dependent oxidoreductase, luciferase family (includes alkanesul); SDG59618.1 (Aldose 1-epimerase); SDG59640.1 (Methyltransferase domain-containing protein); SDG70905.1 (Integrase core domain-containing protein); SDG70927.1 (Hypothetical protein); SDG65269.1 (Aromatic prenyltransferase, DMATS type); SDG65282.1 (Tryptophanase); SDG98176.1 (Acyl-CoA synthetase (AMP-forming)/AMP-acid ligase II); SDG98202.1 (3-amino-4-hydroxybenzoic acid synthase); SDG98226.1 (2-amino-4, 5-dihydroxy-6-oxo-7-(phosphonooxy)heptanoate synthase); SDH05265.1 (Thaumatin family protein); SDH11751.1 (Protein of unknown function); SDH20353.1 (Glycosyl hydrolase catalytic core); SDH16375.1 (Uncharacterized conserved protein, contains ParB-like and HNH nuclease); SDH35667.1 (TAP-like protein); SDH41036.1 (Hypothetical protein); SDH41063.1 (Predicted RNA-binding protein, contains PUA-like domain); SDH41091.1 (Hypothetical protein); SDH41989.1 (Helix-turn-helix domain-containing protein)
Mixed, incl. Oxidoreductase activity, acting on the CH-CH group of donors, oxygen as acceptor, and Tryptophanase activity: SDF39804.1 (Hypothetical protein); SDF39826.1 (mRNA interferase HicA); SDF39842.1 (Lanthionine synthetase C-like protein); SDF39871.1 (Predicted arabinose efflux permease, MFS family); SDF79068.1 (Predicted transcriptional regulator YheO, contains PAS and DNA-binding); SDF79096.1 (Ornithine cyclodeaminase); SDF79106.1 (D-serine deaminase, pyridoxal phosphate-dependent); SDG06000.1 (Tryptophanase); SDG06016.1 (Aromatic prenyltransferase, DMATS type); SDG47563.1 (Lysophospholipase L1); SDG47573.1 (Hypothetical protein); SDG47602.1 (Glycosyl transferases group 1); SDG47615.1 (Oxygen-independent coproporphyrinogen-3 oxidase); SDG70905.1 (Integrase core domain-containing protein); SDG70927.1 (Hypothetical protein); SDG65269.1 (Aromatic prenyltransferase, DMATS type); SDG65282.1 (Tryptophanase); SDG98176.1 (Acyl-CoA synthetase (AMP-forming)/AMP-acid ligase II); SDG98202.1 (3-amino-4-hydroxybenzoic acid synthase); SDG98226.1 (2-amino-4, 5-dihydroxy-6-oxo-7-(phosphonooxy)heptanoate synthase); SDH05265.1 (Thaumatin family protein); SDH11751.1 (Protein of unknown function); SDH20353.1 (Glycosyl hydrolase catalytic core); SDH35667.1 (TAP-like protein)
Mixed, incl. Oxidoreductase activity, acting on the CH-CH group of donors, oxygen as acceptor, and Tryptophanase activity: SDF39804.1 (Hypothetical protein); SDF39826.1 (mRNA interferase HicA); SDF39842.1 (Lanthionine synthetase C-like protein); SDF39871.1 (Predicted arabinose efflux permease, MFS family); SDG06000.1 (Tryptophanase); SDG06016.1 (Aromatic prenyltransferase, DMATS type); SDG47563.1 (Lysophospholipase L1); SDG47573.1 (Hypothetical protein); SDG47602.1 (Glycosyl transferases group 1); SDG47615.1 (Oxygen-independent coproporphyrinogen-3 oxidase); SDG65269.1 (Aromatic prenyltransferase, DMATS type); SDG65282.1 (Tryptophanase); SDG98176.1 (Acyl-CoA synthetase (AMP-forming)/AMP-acid ligase II); SDG98202.1 (3-amino-4-hydroxybenzoic acid synthase); SDG98226.1 (2-amino-4, 5-dihydroxy-6-oxo-7-(phosphonooxy)heptanoate synthase); SDH05265.1 (Thaumatin family protein); SDH11751.1 (Protein of unknown function); SDH20353.1 (Glycosyl hydrolase catalytic core); SDH35667.1 (TAP-like protein)
Mostly uncharacterized, incl. Pectate lyase activity, and DeoC/FbaB/LacD aldolase: SDF39804.1 (Hypothetical protein); SDF39826.1 (mRNA interferase HicA); SDF39842.1 (Lanthionine synthetase C-like protein); SDF39871.1 (Predicted arabinose efflux permease, MFS family); SDG47563.1 (Lysophospholipase L1); SDG47573.1 (Hypothetical protein); SDG47602.1 (Glycosyl transferases group 1); SDG47615.1 (Oxygen-independent coproporphyrinogen-3 oxidase); SDG98176.1 (Acyl-CoA synthetase (AMP-forming)/AMP-acid ligase II); SDG98202.1 (3-amino-4-hydroxybenzoic acid synthase); SDG98226.1 (2-amino-4, 5-dihydroxy-6-oxo-7-(phosphonooxy)heptanoate synthase); SDH05265.1 (Thaumatin family protein); SDH20353.1 (Glycosyl hydrolase catalytic core); SDH35667.1 (TAP-like protein)
Mixed, incl. Pectate lyase activity, and DeoC/FbaB/LacD aldolase: SDG98176.1 (Acyl-CoA synthetase (AMP-forming)/AMP-acid ligase II); SDG98202.1 (3-amino-4-hydroxybenzoic acid synthase); SDG98226.1 (2-amino-4, 5-dihydroxy-6-oxo-7-(phosphonooxy)heptanoate synthase); SDH05265.1 (Thaumatin family protein); SDH20353.1 (Glycosyl hydrolase catalytic core); SDH35667.1 (TAP-like protein)
Mixed, incl. Sterol catabolic process, and Thiolase: SDG64358.1 (NAD(P)H-dependent flavin oxidoreductase YrpB, nitropropane dioxygenase); SDG64374.1 (Acyl CoA:acetate/3-ketoacid CoA transferase, beta subunit); SDG64395.1 (Glutaconate CoA-transferase subunit A); SDG64407.1 (enoyl-CoA hydratase); SDG64427.1 (NAD(P)-dependent dehydrogenase, short-chain alcohol dehydrogenase fami); SDG64524.1 (Ketosteroid isomerase-related protein); SDG64534.1 (Probable F420-dependent oxidoreductase, Rv2161c family); SDG64556.1 (acetyl-CoA C-acetyltransferase); SDG64571.1 (Acetyl-CoA acetyltransferase); SDG64597.1 (Hypothetical protein); SDG64668.1 (3-oxosteroid 1-dehydrogenase); SDH53075.1 (Transcriptional regulator, TetR family); SDH53091.1 (Acyl-CoA dehydrogenase); SDH53114.1 (Hypothetical protein); SDH53136.1 (Hypothetical protein); SDH53152.1 (Hypothetical protein); SDH53177.1 (MaoC like domain-containing protein); SDH53199.1 (Acetyl-CoA acetyltransferase); SDH53348.1 (3-oxo-5alpha-steroid 4-dehydrogenase)
Tryptophanase activity, and Aromatic prenyltransferase: SDG06000.1 (Tryptophanase); SDG06016.1 (Aromatic prenyltransferase, DMATS type); SDG65269.1 (Aromatic prenyltransferase, DMATS type); SDG65282.1 (Tryptophanase); SDH11751.1 (Protein of unknown function)
Mixed, incl. YheO-like, and D-serine dehydratase-like domain: SDF79068.1 (Predicted transcriptional regulator YheO, contains PAS and DNA-binding); SDF79096.1 (Ornithine cyclodeaminase); SDF79106.1 (D-serine deaminase, pyridoxal phosphate-dependent); SDG70905.1 (Integrase core domain-containing protein); SDG70927.1 (Hypothetical protein)
Mixed, incl. Sterol catabolic process, and FAD-dependent oxidoreductase 2, FAD binding domain: SDG64358.1 (NAD(P)H-dependent flavin oxidoreductase YrpB, nitropropane dioxygenase); SDG64374.1 (Acyl CoA:acetate/3-ketoacid CoA transferase, beta subunit); SDG64395.1 (Glutaconate CoA-transferase subunit A); SDG64407.1 (enoyl-CoA hydratase); SDG64427.1 (NAD(P)-dependent dehydrogenase, short-chain alcohol dehydrogenase fami); SDG64524.1 (Ketosteroid isomerase-related protein); SDG64534.1 (Probable F420-dependent oxidoreductase, Rv2161c family); SDG64556.1 (acetyl-CoA C-acetyltransferase); SDG64571.1 (Acetyl-CoA acetyltransferase); SDG64597.1 (Hypothetical protein); SDG64668.1 (3-oxosteroid 1-dehydrogenase); SDH53348.1 (3-oxo-5alpha-steroid 4-dehydrogenase)
Mostly uncharacterized, incl. Aldose 1-epimerase, and IrrE N-terminal-like domain: SDF97409.1 (Uncharacterized conserved protein, contains Zn finger domain); SDG06695.1 (Ribosomal protein S18 acetylase RimI); SDG59533.1 (Taurine catabolism dioxygenase TauD, TfdA family); SDG59542.1 (Hypothetical protein); SDG59569.1 (Glucosamine--fructose-6-phosphate aminotransferase (isomerizing)); SDG59584.1 (Cupin domain-containing protein); SDG59598.1 (Flavin-dependent oxidoreductase, luciferase family (includes alkanesul); SDG59618.1 (Aldose 1-epimerase); SDG59640.1 (Methyltransferase domain-containing protein); SDH16375.1 (Uncharacterized conserved protein, contains ParB-like and HNH nuclease); SDH41989.1 (Helix-turn-helix domain-containing protein)
Mixed, incl. FAD-dependent oxidoreductase 2, FAD binding domain, and C-acyltransferase activity: SDG64524.1 (Ketosteroid isomerase-related protein); SDG64534.1 (Probable F420-dependent oxidoreductase, Rv2161c family); SDG64556.1 (acetyl-CoA C-acetyltransferase); SDG64571.1 (Acetyl-CoA acetyltransferase); SDG64597.1 (Hypothetical protein); SDG64668.1 (3-oxosteroid 1-dehydrogenase); SDH53348.1 (3-oxo-5alpha-steroid 4-dehydrogenase)
Mixed, incl. Aldose 1-epimerase, and L-glutamine aminotransferase activity: SDG59542.1 (Hypothetical protein); SDG59569.1 (Glucosamine--fructose-6-phosphate aminotransferase (isomerizing)); SDG59584.1 (Cupin domain-containing protein); SDG59598.1 (Flavin-dependent oxidoreductase, luciferase family (includes alkanesul); SDG59618.1 (Aldose 1-epimerase); SDG59640.1 (Methyltransferase domain-containing protein)
